Pathway: Aminoacyl-tRNA biosynthesis - Coccidioides immitis
KEGG pathway cim00970
Organism: Coccidioides immitis (Eukaryotes > Fungi > Ascomycetes > Eurotiomycetes)
Projected from a reference pathway through KEGG orthologs, so not all of it need apply to this organism.
Class: Genetic Information Processing > Translation

## Reactions
L-Tyrosine => L-Tyrosyl-tRNA(Tyr). ATP + L-Tyrosine + tRNA(Tyr) <=> AMP + Diphosphate + L-Tyrosyl-tRNA(Tyr) (R02918, EC 6.1.1.1). Catalysed by tyrosyl-tRNA synthetase: CIMG_01100, CIMG_08824.
L-Alanine => L-Alanyl-tRNA. ATP + L-Alanine + tRNA(Ala) <=> AMP + Diphosphate + L-Alanyl-tRNA (R03038, EC 6.1.1.7). Catalysed by alanyl-tRNA synthetase: CIMG_02281.
L-Arginine => L-Arginyl-tRNA(Arg). ATP + L-Arginine + tRNA(Arg) <=> AMP + Diphosphate + L-Arginyl-tRNA(Arg) (R03646, EC 6.1.1.19). Catalysed by arginyl-tRNA synthetase: CIMG_05280.
L-Asparagine => L-Asparaginyl-tRNA(Asn). ATP + L-Asparagine + tRNA(Asn) <=> AMP + Diphosphate + L-Asparaginyl-tRNA(Asn) (R03648, EC 6.1.1.22). Catalysed by asparaginyl-tRNA synthetase: CIMG_00765, CIMG_01902.
L-Asparaginyl-tRNA(Asn) => L-Aspartyl-tRNA(Asn). L-Asparaginyl-tRNA(Asn) + L-Glutamate + Orthophosphate + ADP <=> L-Aspartyl-tRNA(Asn) + L-Glutamine + ATP + H2O (R04212, EC 6.3.5.6). Catalysed by aspartyl-tRNA(Asn)/glutamyl-tRNA(Gln) amidotransferase subunit A: CIMG_08458; aspartyl-tRNA(Asn)/glutamyl-tRNA(Gln) amidotransferase subunit B: CIMG_03681.
L-Cysteine => L-Cysteinyl-tRNA(Cys). ATP + L-Cysteine + tRNA(Cys) <=> AMP + Diphosphate + L-Cysteinyl-tRNA(Cys) (R03650, EC 6.1.1.16). Catalysed by cysteinyl-tRNA synthetase: CIMG_06650.
L-Glutamine => Glutaminyl-tRNA. ATP + L-Glutamine + tRNA(Gln) <=> AMP + Diphosphate + Glutaminyl-tRNA (R03652, EC 6.1.1.18). Catalysed by glutaminyl-tRNA synthetase: CIMG_00113.
Glutaminyl-tRNA => L-Glutamyl-tRNA(Gln). Glutaminyl-tRNA + L-Glutamate + Orthophosphate + ADP <=> L-Glutamyl-tRNA(Gln) + L-Glutamine + ATP + H2O (R03905, EC 6.3.5.7). Catalysed by aspartyl-tRNA(Asn)/glutamyl-tRNA(Gln) amidotransferase subunit A: CIMG_08458; aspartyl-tRNA(Asn)/glutamyl-tRNA(Gln) amidotransferase subunit B: CIMG_03681.
Glycine => Glycyl-tRNA(Gly). ATP + Glycine + tRNA(Gly) <=> AMP + Diphosphate + Glycyl-tRNA(Gly) (R03654, EC 6.1.1.14). Catalysed by glycyl-tRNA synthetase: CIMG_06225.
L-Histidine => L-Histidyl-tRNA(His). ATP + L-Histidine + tRNA(His) <=> AMP + Diphosphate + L-Histidyl-tRNA(His) (R03655, EC 6.1.1.21). Catalysed by histidyl-tRNA synthetase: CIMG_00621.
L-Isoleucine => L-Isoleucyl-tRNA(Ile). ATP + L-Isoleucine + tRNA(Ile) <=> AMP + Diphosphate + L-Isoleucyl-tRNA(Ile) (R03656, EC 6.1.1.5). Catalysed by isoleucyl-tRNA synthetase: CIMG_03394, CIMG_08102.
L-Leucine => L-Leucyl-tRNA. ATP + L-Leucine + tRNA(Leu) <=> AMP + Diphosphate + L-Leucyl-tRNA (R03657, EC 6.1.1.4). Catalysed by leucyl-tRNA synthetase: CIMG_01697, CIMG02652 (CIMG_10997).
L-Lysine => L-Lysyl-tRNA. ATP + L-Lysine + tRNA(Lys) <=> AMP + Diphosphate + L-Lysyl-tRNA (R03658, EC 6.1.1.6). Catalysed by lysyl-tRNA synthetase, class II: CIMG_01307, CIMG_04928.
L-Methionine => L-Methionyl-tRNA. ATP + L-Methionine + tRNA(Met) <=> AMP + Diphosphate + L-Methionyl-tRNA (R03659, EC 6.1.1.10). Catalysed by methionyl-tRNA synthetase: CIMG_07174, CIMG_05729.
L-Methionyl-tRNA + 10-Formyltetrahydrofolate <=> Tetrahydrofolate + N-Formylmethionyl-tRNA (R03940, EC 2.1.2.9). Catalysed by methionyl-tRNA formyltransferase: CIMG_04056.
L-Phenylalanine => L-Phenylalanyl-tRNA(Phe). ATP + L-Phenylalanine + tRNA(Phe) <=> AMP + Diphosphate + L-Phenylalanyl-tRNA(Phe) (R03660, EC 6.1.1.20). Catalysed by phenylalanyl-tRNA synthetase alpha chain: CIMG_04500, CIMG_05116; phenylalanyl-tRNA synthetase beta chain: CIMG_03904.
L-Proline => L-Prolyl-tRNA(Pro). ATP + L-Proline + tRNA(Pro) <=> AMP + Diphosphate + L-Prolyl-tRNA(Pro) (R03661, EC 6.1.1.15). Catalysed by prolyl-tRNA synthetase: CIMG_00321, CIMG_06909.
L-Serine => L-Seryl-tRNA(Ser). ATP + L-Serine + tRNA(Ser) <=> AMP + Diphosphate + L-Seryl-tRNA(Ser) (R03662, EC 6.1.1.11). Catalysed by seryl-tRNA synthetase: CIMG_06352, CIMG_03430.
L-Threonine => L-Threonyl-tRNA(Thr). ATP + L-Threonine + tRNA(Thr) <=> AMP + Diphosphate + L-Threonyl-tRNA(Thr) (R03663, EC 6.1.1.3). Catalysed by threonyl-tRNA synthetase: CIMG_01793, CIMG03091 (CIMG_11054).
L-Tryptophan => L-Tryptophanyl-tRNA(Trp). ATP + L-Tryptophan + tRNA(Trp) <=> AMP + Diphosphate + L-Tryptophanyl-tRNA(Trp) (R03664, EC 6.1.1.2). Catalysed by tryptophanyl-tRNA synthetase: CIMG_05088, CIMG02565 (CIMG_10982).
L-Valine => L-Valyl-tRNA(Val). ATP + L-Valine + tRNA(Val) <=> AMP + Diphosphate + L-Valyl-tRNA(Val) (R03665, EC 6.1.1.9). Catalysed by valyl-tRNA synthetase: CIMG_02161.
L-Aspartate => L-Aspartyl-tRNA(Asp). tRNA(Asp) + L-Aspartate + ATP <=> L-Aspartyl-tRNA(Asp) + Diphosphate + AMP (R05577, EC 6.1.1.12). Catalysed by aspartyl-tRNA synthetase: CIMG_08835; aspartyl-tRNA synthetase: CIMG_01807; ergosteryl-3beta-O-L-aspartate synthase: CIMG_04731.
L-Glutamate => L-Glutamyl-tRNA(Glu). tRNA(Glu) + L-Glutamate + ATP <=> L-Glutamyl-tRNA(Glu) + Diphosphate + AMP (R05578, EC 6.1.1.17). Catalysed by glutamyl-tRNA synthetase: CIMG_03776, CIMG_09502.
L-Serine => L-Seryl-tRNA(Sec). ATP + L-Serine + tRNA(Sec) <=> AMP + Diphosphate + L-Seryl-tRNA(Sec) (R08218, EC 6.1.1.11). Catalysed by seryl-tRNA synthetase: CIMG_06352, CIMG_03430.

## Compounds on the reference map, across all species
L-Glutamate; Glycine; L-Alanine; L-Lysine; L-Aspartate; L-Arginine; L-Glutamine; L-Serine; L-Methionine; L-Tryptophan; L-Phenylalanine; L-Tyrosine; L-Cysteine; Tetrahydrofolate; L-Leucine; L-Histidine; L-Proline; L-Asparagine; L-Valine; L-Threonine; 10-Formyltetrahydrofolate; L-Isoleucine; L-Alanyl-tRNA; O-Phospho-L-serine; L-Lysyl-tRNA; L-Leucyl-tRNA; L-Arginyl-tRNA(Arg); Glutaminyl-tRNA; Glycyl-tRNA(Gly); L-Methionyl-tRNA; L-Seryl-tRNA(Ser); L-Valyl-tRNA(Val); L-Prolyl-tRNA(Pro); L-Tyrosyl-tRNA(Tyr); L-Aspartyl-tRNA(Asp); L-Glutamyl-tRNA(Glu); L-Histidyl-tRNA(His); L-Threonyl-tRNA(Thr); L-Cysteinyl-tRNA(Cys); L-Isoleucyl-tRNA(Ile); N-Formylmethionyl-tRNA; L-Asparaginyl-tRNA(Asn); L-Phenylalanyl-tRNA(Phe); L-Tryptophanyl-tRNA(Trp); L-Glutamyl-tRNA(Gln); L-Aspartyl-tRNA(Asn); L-Seryl-tRNA(Sec); L-Selenocysteinyl-tRNA(Sec); L-Pyrrolysine; O-Phosphoseryl-tRNA(Sec); O-Phosphoseryl-tRNA(Cys); L-Pyrrolysyl-tRNA(Pyl)

## Related pathways
Alanine, aspartate and glutamate metabolism; Glycine, serine and threonine metabolism; Cysteine and methionine metabolism; Valine, leucine and isoleucine biosynthesis; Lysine biosynthesis; Arginine and proline metabolism; Histidine metabolism; Tryptophan metabolism; Phenylalanine, tyrosine and tryptophan biosynthesis
